Organism: Mus musculus (translated from human by orthology)

Regulation collected from pathway and interaction resources:
- Ar (Androgen receptor) regulates transcription of [this gene product] [HTRIdb; PMID 20610535]

Target: Ptbp3
Identifier: G3UXA6